Organism: Ceratophyllum demersum
Source: MapMan bin assignment (PLAZA 5.0)

Genes assigned to this bin (2):
- CDE07G0729
- CDE04G1703

MapMan bin: RNA biosynthesis > RNA polymerase II-dependent transcription > transcription co-activation > SAGA complex > HAT histone acetyltransferase module > component SGF29
Identifier: 15.3.4.3.1.4
Parent bin: RNA biosynthesis > RNA polymerase II-dependent transcription > transcription co-activation > SAGA complex > HAT histone acetyltransferase module
